Tricarboxylic acid cycle in Suillus luteus UH-Slu-Lm8-n1

Class: Carbohydrate metabolism. Proteins placed by automatic annotation (unreviewed entries).

Sub-pathway: succinate from succinyl-CoA (ligase route)
Step 1 of 1: succinate--CoA ligase (ADP-forming) (EC 6.2.1.5). Genes: CY34DRAFT_797050 (A0A0D0B6D3)
  succinate + ATP + CoA = succinyl-CoA + ADP + phosphate [RHEA:17661]

Sub-pathway: fumarate from succinate (eukaryal route)
Step 1 of 1: succinate dehydrogenase (EC 1.3.5.1). Genes: CY34DRAFT_780626 (A0A0D0ADH7), CY34DRAFT_93071 (A0A0D0ASK7), CY34DRAFT_15219 (A0A0D0AUY5), CY34DRAFT_797317 (A0A0D0BV24)
  a quinone + succinate = fumarate + a quinol [RHEA:40523]
